Ubiquinone and other terpenoid-quinone biosynthesis - Oxalobacter aliiformigenes
KEGG pathway oal00130
Organism: Oxalobacter aliiformigenes (Prokaryotes > Bacteria > Betaproteobacteria > Oxalobacter)
Genes are placed on KEGG's reference pathway by orthology. The organism may not use every step.
Class: Metabolism > Metabolism of cofactors and vitamins

Ubiquinone biosynthesis, prokaryotes, chorismate (+ polyprenyl-PP) => ubiquinol (module M00117, partly present)
1. Chorismate <=> 4-Hydroxybenzoate. Reaction R01302. No gene is listed for this step.
2. 4-Hydroxybenzoate + all-trans-Polyprenyl diphosphate => 4-Hydroxy-3-polyprenylbenzoate. all-trans-Polyprenyl diphosphate + 4-Hydroxybenzoate <=> 4-Hydroxy-3-polyprenylbenzoate + Diphosphate (R05000, EC 2.5.1.39). Catalysed by 4-hydroxybenzoate polyprenyltransferase: ubiA (NB647_00865).
3. 4-Hydroxy-3-polyprenylbenzoate => 2-Polyprenylphenol. 2-Polyprenylphenol + CO2 <=> 4-Hydroxy-3-polyprenylbenzoate (R04985, EC 4.1.1.98). Catalysed by 4-hydroxy-3-polyprenylbenzoate decarboxylase: NB647_02200; flavin prenyltransferase: NB647_00785.
4. 2-Polyprenylphenol => 2-Polyprenyl-6-hydroxyphenol. Reaction R08768. No gene is listed for this step.
5. 2-Polyprenyl-6-hydroxyphenol => 2-Polyprenyl-6-methoxyphenol. 2-Polyprenyl-6-hydroxyphenol + S-Adenosyl-L-methionine <=> 2-Polyprenyl-6-methoxyphenol + S-Adenosyl-L-homocysteine (R08769, EC 2.1.1.222). Catalysed by 2-polyprenyl-6-hydroxyphenyl methylase / 3-demethylubiquinone-9 3-methyltransferase: ubiG (NB647_09650).
6. 2-Polyprenyl-6-methoxyphenol => 2-Methoxy-6-all-trans-polyprenyl-1,4-benzoquinol. Reaction R12658. No gene is listed for this step.
7. 2-Methoxy-6-all-trans-polyprenyl-1,4-benzoquinol => 5-Methoxy-2-methyl-3-(all-trans-polyprenyl)benzene-1,4-diol. S-Adenosyl-L-methionine + 2-Methoxy-6-all-trans-polyprenyl-1,4-benzoquinol <=> S-Adenosyl-L-homocysteine + 5-Methoxy-2-methyl-3-(all-trans-polyprenyl)benzene-1,4-diol (R09737, EC 2.1.1.201). Catalysed by demethylmenaquinone methyltransferase / 2-methoxy-6-polyprenyl-1,4-benzoquinol methylase: ubiE (NB647_00290).
8. 5-Methoxy-2-methyl-3-(all-trans-polyprenyl)benzene-1,4-diol => 3-Demethylubiquinol. Reaction R12067. No gene is listed for this step.
9. 3-Demethylubiquinol => Ubiquinol. S-Adenosyl-L-methionine + 3-Demethylubiquinol <=> S-Adenosyl-L-homocysteine + Ubiquinol (R12657, EC 2.1.1.64). Catalysed by 2-polyprenyl-6-hydroxyphenyl methylase / 3-demethylubiquinone-9 3-methyltransferase: ubiG.

Further reactions
  Demethylmenaquinol => Menaquinol. Demethylmenaquinol + S-Adenosyl-L-methionine <=> Menaquinol + S-Adenosyl-L-homocysteine (R09736, EC 2.1.1.163). Catalysed by demethylmenaquinone methyltransferase / 2-methoxy-6-polyprenyl-1,4-benzoquinol methylase: ubiE.
  2-Polyprenyl-6-methoxy-1,4-benzoquinone + S-Adenosyl-L-methionine <=> 2-Polyprenyl-3-methyl-6-methoxy-1,4-benzoquinone + S-Adenosyl-L-homocysteine (R08774). Catalysed by demethylmenaquinone methyltransferase / 2-methoxy-6-polyprenyl-1,4-benzoquinol methylase: ubiE.
